Exopolysaccharide biosynthesis - Candidatus Desulfobacillus denitrificans
KEGG pathway ddz00543
Organism: Candidatus Desulfobacillus denitrificans (Prokaryotes > Bacteria > Betaproteobacteria > Desulfobacillus)
The steps and any description are KEGG's general ones. This genome's genes are matched to them by orthology.
Class: Metabolism > Glycan biosynthesis and metabolism

Extracellular polysaccharides or exopolysaccharides (EPS) are diverse macromolecules synthesized by microorganisms and secreted into the surrounding environment. Major parts of biofilms for bacterial communities are formed by exopolysaccharides, such as colonic acid, alginate, Psl polysaccharide, poly-N-acetyl-glucosamine and vibrio polysaccharide. Other examples of EPSs include amylovoran and stewartan in plant-pathogenic bacteria, as well as industrially used xanthan.

## Genes
* DSYM_14850: serine O-acetyltransferase [K00640; EC 2.3.1.30]
